L-glutamate biosynthesis via GLT pathway in Trichuris suis

Class: Amino-acid biosynthesis. Proteins placed by automatic annotation (unreviewed entries).

Sub-pathway: L-glutamate from 2-oxoglutarate and L-glutamine (NAD(+) route)
Step 1 of 1: glutamate synthase (NADH) (EC 1.4.1.14). Genes: M513_03507 (A0A085MEW3)
  2 L-glutamate + NAD(+) = L-glutamine + 2-oxoglutarate + NADH + H(+) [RHEA:13753]
